One subsystem of Path2Models BMID000000142733, a genome-scale metabolic model of Thielavia heterothallica (strain ATCC 42464 / BCRC 31852 / DSM 1799): 40 reactions and 42 genes.
The model assigns no subsystems; reactions are grouped by the KEGG pathway of their KEGG reaction, so a group may be only a fragment of its pathway. Arrows are two-way because the pipeline did not curate directions.

reaction | equation | compartment | EC | gene rule | PMID
D-fructose-1,6-bisphosphate D-glyceraldehyde-3-phosphate-lyase (glycerone-phosphate-forming) | D-fructofuranose 1,6-bisphosphate(4-) ⇌ D-glyceraldehyde 3-phosphate + glycerone phosphate | intracellular | 4.1.2.13 | MYCTH_2298452 or MYCTH_2300033 | -
D-glyceraldehyde-3-phosphate:NAD+ oxidoreductase (phosphorylating) | H(+) + NADH(2-) + 3-phosphonato-D-glyceroyl phosphate(4-) ⇌ D-glyceraldehyde 3-phosphate + NAD(+) + phosphate | intracellular | 1.2.1.12, 1.2.1.13, 1.2.1.59 | MYCTH_2311855 | -
D-glyceraldehyde-3-phosphate aldose-ketose-isomerase | glycerone phosphate ⇌ D-glyceraldehyde 3-phosphate | intracellular | 5.3.1.1 | MYCTH_2304931 or MYCTH_39694 | -
D-glyceraldehyde-3-phosphate:NADP+ oxidoreductase (phosphorylating) | H(+) + 3-phosphonato-D-glyceroyl phosphate(4-) + NADPH ⇌ NADP(+) + D-glyceraldehyde 3-phosphate + phosphate | intracellular | 1.2.1.13, 1.2.1.59 | MYCTH_2311855 | -
Acetaldehyde:NADP+ oxidoreductase | H2O + NADP(+) + acetaldehyde ⇌ 2 H(+) + acetate + NADPH | intracellular | 1.2.1.3, 1.2.1.4, 1.2.1.5 | MYCTH_2140820 | -
Acetaldehyde:NAD+ oxidoreductase | H2O + acetaldehyde + NAD(+) ⇌ 2 H(+) + NADH(2-) + acetate | intracellular | 1.17.1.4, 1.2.1.18, 1.2.1.19, 1.2.1.21, 1.2.1.22, 1.2.1.24, 1.2.1.28, 1.2.1.3, 1.2.1.31, 1.2.1.32, 1.2.1.36, 1.2.1.39, 1.2.1.41, 1.2.1.46, 1.2.1.47, 1.2.1.48, 1.2.1.5, 1.2.1.69, 1.2.1.8, 1.5.1.12 | MYCTH_2140820 | -
Acetate:CoA ligase (AMP-forming) | diphosphate(3-) + AMP + acetyl-CoA(4-) ⇌ CoA + acetate + ATP | intracellular | 6.2.1.1 | MYCTH_2097501 | -
Acetate:CoA ligase (ADP-forming) | CoA + acetate + ATP ⇌ acetyl-CoA(4-) + ADP + phosphate | intracellular | 6.2.1.13 | MYCTH_2097501 | -
acetyl-CoA:enzyme N6-(dihydrolipoyl)lysine S-acetyltransferase | dihydrolipoylprotein + acetyl-CoA(4-) ⇌ CoA + [Dihydrolipoyllysine-residue acetyltransferase] S-acetyldihydrolipoyllysine | intracellular | 2.3.1.12 | MYCTH_2080603 or MYCTH_2297263 or MYCTH_2303832 or MYCTH_2309210 | -
R03270 | H(+) + [Dihydrolipoyllysine-residue acetyltransferase] S-acetyldihydrolipoyllysine + Thiamine diphosphate ⇌ 2-Hydroxyethyl-ThPP + Enzyme N6-(lipoyl)lysine | intracellular | 1.2.4.1 | MYCTH_2297263 or MYCTH_2303832 or MYCTH_2080603 or MYCTH_2309210 | -
pyruvate:thiamin diphosphate acetaldehydetransferase (decarboxylating) | H(+) + H(+) + pyruvate + Thiamine diphosphate ⇌ CO(2) + 2-Hydroxyethyl-ThPP | intracellular | 1.2.4.1, 2.2.1.6, 4.1.1.1 | MYCTH_2297263 or MYCTH_2303832 or MYCTH_2085059 or MYCTH_2299597 or MYCTH_2080603 or MYCTH_2309210 | -
ATP:oxaloacetate carboxy-lyase (transphosphorylating;phosphoenolpyruvate-forming) | CO(2) + ADP + phosphoenolpyruvate ⇌ ATP + oxaloacetate | intracellular | 4.1.1.49 | MYCTH_2315623 | -
GTP:oxaloacetate carboxy-lyase (adding GTP;phosphoenolpyruvate-forming) | H(+) + oxaloacetate + GTP ⇌ CO(2) + GDP(2-) + phosphoenolpyruvate | intracellular | 4.1.1.32 | MYCTH_2315623 | -
pyruvate:ferredoxin 2-oxidoreductase (CoA-acetylating) | H(+) + CO(2) + reduced ferredoxin + acetyl-CoA(4-) ⇌ CoA + oxidized ferredoxin + pyruvate | intracellular | 1.2.7.-, 1.2.7.1 | MYCTH_2080603 or MYCTH_2297263 or MYCTH_2303832 or MYCTH_2309210 | -
(S)-Lactate:NAD+ oxidoreductase | H(+) + NADH(2-) + pyruvate ⇌ (S)-lactate + NAD(+) | intracellular | 1.1.1.27 | MYCTH_110317 or MYCTH_38939 or MYCTH_2299107 or MYCTH_2300817 | -
ethanol:NAD+ oxidoreductase | H(+) + NADH(2-) + acetaldehyde ⇌ ethanol + NAD(+) | intracellular | 1.1.1.1, 1.1.1.6, 1.1.1.71, 1.1.1.78 | MYCTH_2300520 | -
Ethanol:NADP+ oxidoreductase | H(+) + NADPH + acetaldehyde ⇌ ethanol + NADP(+) | intracellular | 1.1.1.1, 1.1.1.184, 1.1.1.191, 1.1.1.2, 1.1.1.21, 1.1.1.215, 1.1.1.263, 1.1.1.265, 1.1.1.283, 1.1.1.71, 1.1.1.72, 1.1.1.79, 1.1.1.91 | MYCTH_2300520 | -
ethanol:cytochrome c oxidoreductase | 2 H(+) + 2 ferrocytochrome c + acetaldehyde ⇌ 2 ferricytochrome c + ethanol | intracellular | 1.1.2.8 | MYCTH_2300520 | -
ethanol:cytochrome c oxidoreductase | 2 H(+) + 2 a reduced cytochrome cL + acetaldehyde ⇌ ethanol + 2 Cytochrome cL | intracellular | 1.1.2.7 | MYCTH_2300520 | -
enzyme N6-(dihydrolipoyl)lysine:NAD+ oxidoreductase | H(+) + NADH(2-) + Enzyme N6-(lipoyl)lysine ⇌ dihydrolipoylprotein + NAD(+) | intracellular | 1.8.1.4 | MYCTH_2309210 or MYCTH_2082917 or MYCTH_2312383 or MYCTH_2296757 or MYCTH_2306503 or MYCTH_95158 or MYCTH_2080603 or MYCTH_2297263 or MYCTH_2303832 | -
ATP:pyruvate 2-O-phosphotransferase | pyruvate + ATP ⇌ H(+) + ADP + phosphoenolpyruvate | intracellular | 2.7.1.40 | MYCTH_2066697 or MYCTH_2301051 or MYCTH_2311072 | -
2-phospho-D-glycerate hydro-lyase (phosphoenolpyruvate-forming) | H2O + phosphoenolpyruvate ⇌ 2-phospho-D-glycerate | intracellular | 4.2.1.11 | MYCTH_2295989 | -
2-Phospho-D-glycerate 2,3-phosphomutase | 3-phospho-D-glycerate ⇌ 2-phospho-D-glycerate | intracellular | 5.4.2.1, 5.4.2.4 | MYCTH_2315941 or MYCTH_98410 | -
ITP:oxaloacetate carboxy-lyase (adding ITP; phosphoenolpyruvate-forming) | H(+) + CO(2) + phosphoenolpyruvate + IDP ⇌ ITP(3-) + oxaloacetate | intracellular | 4.1.1.32, 4.1.1.49 | MYCTH_2315623 | -
ATP:D-fructose-6-phosphate 1-phosphotransferase | H(+) + D-fructofuranose 1,6-bisphosphate(4-) + ADP ⇌ ATP + beta-D-fructofuranose 6-phosphate(2-) | intracellular | 2.7.1.11 | MYCTH_2297503 or MYCTH_2306943 | -
D-Fructose-1,6-bisphosphate 1-phosphohydrolase | H2O + D-fructofuranose 1,6-bisphosphate(4-) ⇌ beta-D-fructofuranose 6-phosphate(2-) + phosphate | intracellular | 3.1.3.11 | MYCTH_2306943 or MYCTH_2297503 | -
alpha-D-Glucose 6-phosphate ketol-isomerase | beta-D-fructofuranose 6-phosphate(2-) ⇌ alpha-D-glucose 6-phosphate(2-) | intracellular | 5.3.1.9 | MYCTH_2298386 | -
alpha-D-Glucose 1-phosphate 1,6-phosphomutase | alpha-D-glucose 6-phosphate(2-) ⇌ alpha-D-glucose 1-phosphate(2-) | intracellular | 5.4.2.10, 5.4.2.2, 5.4.2.5, 5.4.2.6, 5.4.2.8 | MYCTH_2296536 | -
alpha-D-Glucose 6-phosphate ketol-isomerase | alpha-D-glucose 6-phosphate(2-) ⇌ beta-D-glucose 6-phosphate(2-) | intracellular | 5.1.3.15, 5.3.1.9 | MYCTH_2298386 or MYCTH_2294427 | -
D-glucose-6-phosphate aldose-ketose-isomerase | beta-D-fructofuranose 6-phosphate(2-) ⇌ beta-D-glucose 6-phosphate(2-) | intracellular | 5.3.1.9 | MYCTH_2298386 | -
ATP:beta-D-glucose 6-phosphotransferase | H(+) + beta-D-glucose 6-phosphate(2-) + ADP ⇌ beta-D-glucose + ATP | intracellular | 2.7.1.1, 2.7.1.2 | MYCTH_2295756 or MYCTH_2297364 or MYCTH_2306777 | -
D-glucose 1-epimerase | beta-D-glucose ⇌ alpha-D-glucose | intracellular | 5.1.3.3 | MYCTH_103702 or MYCTH_2082283 or MYCTH_57502 | -
ATP:alpha-D-glucose 6-phosphotransferase | H(+) + alpha-D-glucose 6-phosphate(2-) + ADP ⇌ ATP + alpha-D-glucose | intracellular | 2.7.1.1, 2.7.1.2 | MYCTH_2295756 or MYCTH_2297364 or MYCTH_2306777 | -
alpha-D-Glucose 6-phosphate phosphohydrolase | H2O + alpha-D-glucose 6-phosphate(2-) ⇌ phosphate + alpha-D-glucose | intracellular | 3.1.3.9 | MYCTH_2295756 or MYCTH_2297364 or MYCTH_2306777 | -
Polyphosphate:D-glucose 6-phosphotransferase | an oligophosphate + alpha-D-glucose ⇌ an oligophosphate + alpha-D-glucose 6-phosphate(2-) | intracellular | 2.7.1.63 | MYCTH_2295756 or MYCTH_2297364 or MYCTH_2306777 | -
Polyphosphate:D-glucose 6-phosphotransferase | beta-D-glucose + an oligophosphate ⇌ an oligophosphate + beta-D-glucose 6-phosphate(2-) | intracellular | 2.7.1.63 | MYCTH_2295756 or MYCTH_2297364 or MYCTH_2306777 | -
ADP:D-glucose 6-phosphotransferase | H(+) + AMP + beta-D-glucose 6-phosphate(2-) ⇌ beta-D-glucose + ADP | intracellular | 2.7.1.147 | MYCTH_2295756 or MYCTH_2297364 or MYCTH_2306777 | -
ADP:D-glucose 6-phosphotransferase | H(+) + AMP + alpha-D-glucose 6-phosphate(2-) ⇌ ADP + alpha-D-glucose | intracellular | 2.7.1.147 | MYCTH_2295756 or MYCTH_2297364 or MYCTH_2306777 | -
ADP:D-fructose-6-phosphate 1-phosphotransferase | H(+) + AMP + D-fructofuranose 1,6-bisphosphate(4-) ⇌ ADP + beta-D-fructofuranose 6-phosphate(2-) | intracellular | 2.7.1.146 | MYCTH_2297503 or MYCTH_2306943 | -
ATP:3-phospho-D-glycerate 1-phosphotransferase | 3-phosphonato-D-glyceroyl phosphate(4-) + ADP ⇌ 3-phospho-D-glycerate + ATP | intracellular | 2.7.2.3 | MYCTH_2316240 | -

Subsystem: Glycolysis / Gluconeogenesis